Organism: Rhodanobacter lindaniclasticus. Proteins placed by automatic annotation (unreviewed entries).

Sub-pathway: 2-oxobutanoate from L-threonine
Step 1 of 1: threonine ammonia-lyase (EC 4.3.1.19). Genes: ilvA (B1991_00125, A0A4S3KMZ2)
  L-threonine = 2-oxobutanoate + NH4(+) [RHEA:22108]

Sub-pathway: L-isoleucine from 2-oxobutanoate
Step 1 of 4: acetolactate synthase (EC 2.2.1.6). Genes: B1991_00115 (A0A4S3KNC2), B1991_00120 (A0A4V3UTE3)
  2 pyruvate + H(+) = (2S)-2-acetolactate + CO2 [RHEA:25249]
Step 2 of 4: ketol-acid reductoisomerase (NADP(+)) (EC 1.1.1.86); ketol-acid reductoisomerase [NAD(P)(+)] (EC 1.1.1.383). Genes: ilvC (B1991_00105, A0A4S3KPC3)
  (2R)-2,3-dihydroxy-3-methylbutanoate + NADP(+) = (2S)-2-acetolactate + NADPH + H(+) [RHEA:22068]
  (2R,3R)-2,3-dihydroxy-3-methylpentanoate + NADP(+) = (S)-2-ethyl-2-hydroxy-3-oxobutanoate + NADPH + H(+) [RHEA:13493]
Step 3 of 4: dihydroxy-acid dehydratase (EC 4.2.1.9). Genes: ilvD (B1991_00100, A0A4S3KMX0)
  (2R)-2,3-dihydroxy-3-methylbutanoate = 3-methyl-2-oxobutanoate + H2O [RHEA:24809]
  (2R,3R)-2,3-dihydroxy-3-methylpentanoate = (S)-3-methyl-2-oxopentanoate + H2O [RHEA:27694]
Step 4 of 4: branched-chain-amino-acid transaminase (EC 2.6.1.42). Genes: ilvE (B1991_08260, A0A4S3KG96)
  L-leucine + 2-oxoglutarate = 4-methyl-2-oxopentanoate + L-glutamate [RHEA:18321]
  L-isoleucine + 2-oxoglutarate = (S)-3-methyl-2-oxopentanoate + L-glutamate [RHEA:24801]
  L-valine + 2-oxoglutarate = 3-methyl-2-oxobutanoate + L-glutamate [RHEA:24813]
Step 4 of 4: branched-chain-amino-acid transaminase (EC 2.6.1.42). Genes: ilvE (B1991_00080, A0A4S3KMY1)
  L-valine + 2-oxoglutarate = 3-methyl-2-oxobutanoate + L-glutamate [RHEA:24813]
  L-leucine + 2-oxoglutarate = 4-methyl-2-oxopentanoate + L-glutamate [RHEA:18321]
  L-isoleucine + 2-oxoglutarate = (S)-3-methyl-2-oxopentanoate + L-glutamate [RHEA:24801]

Pathway: L-isoleucine biosynthesis (amino-acid biosynthesis) in Rhodanobacter lindaniclasticus.
